7,8-dihydroneopterin triphosphate biosynthesis in Zophobihabitans entericus

Class: Cofactor biosynthesis. Proteins placed by automatic annotation (unreviewed entries).

Sub-pathway: 7,8-dihydroneopterin triphosphate from GTP
Step 1 of 1: GTP cyclohydrolase I (EC 3.5.4.16). Genes: folE (IPMB12_11280, A0A6G9IEI3)
  GTP + H2O = 7,8-dihydroneopterin 3'-triphosphate + formate + H(+) [RHEA:17473]
